Organism: Strigomonas culicis. Proteins placed by automatic annotation (unreviewed entries).

Sub-pathway: glutathione from L-cysteine and L-glutamate
Step 1 of 2: glutamate--cysteine ligase (EC 6.3.2.2). Genes: STCU_08317 (S9TZT9), STCU_03359 (S9W6T9)
  L-cysteine + L-glutamate + ATP = gamma-L-glutamyl-L-cysteine + ADP + phosphate + H(+) [RHEA:13285]
Step 2 of 2: glutathione synthase (EC 6.3.2.3). Genes: STCU_06577 (S9VF60)
  gamma-L-glutamyl-L-cysteine + glycine + ATP = glutathione + ADP + phosphate + H(+) [RHEA:13557]

Pathway: glutathione biosynthesis (sulfur metabolism) in Strigomonas culicis.
